Pathway: Pyrimidine metabolism - Rubripirellula lacrimiformis
KEGG pathway rlc00240
Organism: Rubripirellula lacrimiformis (Prokaryotes > Bacteria > Planctomycetota > Rubripirellula)
Projected from a reference pathway through KEGG orthologs, so not all of it need apply to this organism.
Only part of this genome's gene assignments is listed here.
Class: Metabolism > Nucleotide metabolism

Pyrimidine ribonucleotide biosynthesis, UMP => UDP/UTP,CDP/CTP (module M00052, complete in this genome)
Step 1: UMP <=> UDP. ATP + UMP <=> ADP + UDP (R00158, EC 2.7.4.22). Catalysed by uridylate kinase: pyrH (K227x_43630).
Step 2: UDP <=> UTP. ATP + UDP <=> ADP + UTP (R00156, EC 2.7.4.6). Catalysed by nucleoside-diphosphate kinase: ndk (K227x_37470).
Step 3: UTP => CTP. ATP + UTP + Ammonia <=> ADP + Orthophosphate + CTP (R00571, EC 6.3.4.2). Catalysed by CTP synthase: pyrG (K227x_10030). Alternatively: ATP + UTP + L-Glutamine + H2O <=> ADP + Orthophosphate + CTP + L-Glutamate (R00573, EC 6.3.4.2). Catalysed by CTP synthase: pyrG.
Step 4: CTP <=> CDP. ATP + CDP <=> ADP + CTP (R00570, EC 2.7.4.6). Catalysed by nucleoside-diphosphate kinase: ndk.

Pyrimidine degradation, uracil => beta-alanine, thymine => 3-aminoisobutanoate (module M00046, partly present)
Step 1: Uracil <=> 5,6-Dihydrouracil. 5,6-Dihydrouracil + NAD+ <=> Uracil + NADH + H+ (R00977, EC 1.3.1.1). Catalysed by dihydropyrimidine dehydrogenase (NAD+) subunit PreA: preA (K227x_17740).
Step 2: 5,6-Dihydrouracil <=> 3-Ureidopropionate. 5,6-Dihydrouracil + H2O <=> 3-Ureidopropionate (R02269, EC 3.5.2.2). Catalysed by dihydropyrimidinase: K227x_17730.
Step 3: 3-Ureidopropionate => beta-Alanine. 3-Ureidopropionate + H2O <=> beta-Alanine + CO2 + Ammonia (R00905, EC 3.5.1.6). Catalysed by beta-ureidopropionase / N-carbamoyl-L-amino-acid hydrolase: amaB (K227x_61500).
Step 4: New starting compound: Thymine <=> (R)-5,6-Dihydrothymine. (R)-5,6-Dihydrothymine + NAD+ <=> Thymine + NADH + H+ (R11026, EC 1.3.1.1). Catalysed by dihydropyrimidine dehydrogenase (NAD+) subunit PreA: preA.
Step 5: (R)-5,6-Dihydrothymine <=> (R)-3-Ureidoisobutyrate. (R)-5,6-Dihydrothymine + H2O <=> (R)-3-Ureidoisobutyrate (R03055, EC 3.5.2.2). Catalysed by dihydropyrimidinase: K227x_17730.
Step 6: (R)-3-Ureidoisobutyrate => (R)-3-Amino-2-methylpropanoate. (R)-3-Ureidoisobutyrate + H2O <=> (R)-3-Amino-2-methylpropanoate + CO2 + Ammonia (R04666, EC 3.5.1.6). Catalysed by beta-ureidopropionase / N-carbamoyl-L-amino-acid hydrolase: amaB.

Deoxyribonucleotide biosynthesis, ADP/GDP/CDP/UDP => dATP/dGTP/dCTP/dUTP (module M00053, partly present)
Step 1: ADP => dADP. dADP + Thioredoxin disulfide + H2O <=> Thioredoxin + ADP (R02017, EC 1.17.4.1). Catalysed by ribonucleoside-diphosphate reductase alpha chain: nrdJ (K227x_45910).
Step 2: dADP => dATP. ATP + dADP <=> ADP + dATP (R01137, EC 2.7.4.6). Catalysed by nucleoside-diphosphate kinase: ndk.
Step 3: New starting compound: GDP => dGDP. dGDP + Thioredoxin disulfide + H2O <=> GDP + Thioredoxin (R02019, EC 1.17.4.1). Catalysed by ribonucleoside-diphosphate reductase alpha chain: nrdJ.
Step 4: dGDP => dGTP. ATP + dGDP <=> ADP + dGTP (R01857, EC 2.7.4.6). Catalysed by nucleoside-diphosphate kinase: ndk.
Step 5: New starting compound: CDP => dCDP. dCDP + Thioredoxin disulfide + H2O <=> Thioredoxin + CDP (R02024, EC 1.17.4.1). Catalysed by ribonucleoside-diphosphate reductase alpha chain: nrdJ.
Step 6: dCDP <=> dCTP. ATP + dCDP <=> ADP + dCTP (R02326, EC 2.7.4.6). Catalysed by nucleoside-diphosphate kinase: ndk.
Step 7: New starting compound: UDP => dUDP. dUDP + Thioredoxin disulfide + H2O <=> Thioredoxin + UDP (R02018, EC 1.17.4.1). Catalysed by ribonucleoside-diphosphate reductase alpha chain: nrdJ.
Step 8: dUDP <=> dUTP. ATP + dUDP <=> ADP + dUTP (R02331, EC 2.7.4.6). Catalysed by nucleoside-diphosphate kinase: ndk.

Further reactions
* L-Glutamine => Carbamoyl phosphate. 2 ATP + L-Glutamine + HCO3- + H2O <=> 2 ADP + Orthophosphate + L-Glutamate + Carbamoyl phosphate (R00575, EC 6.3.5.5). Catalysed by carbamoyl-phosphate synthase large subunit: carB (K227x_52680); carbamoyl-phosphate synthase small subunit: carA (K227x_40270).
* Carbamoyl phosphate => N-Carbamoyl-L-aspartate. Carbamoyl phosphate + L-Aspartate <=> Orthophosphate + N-Carbamoyl-L-aspartate (R01397, EC 2.1.3.2). Catalysed by aspartate carbamoyltransferase catalytic subunit: pyrB_1 (K227x_12810), pyrB_2 (K227x_61520).
* N-Carbamoyl-L-aspartate <=> (S)-Dihydroorotate. (S)-Dihydroorotate + H2O <=> N-Carbamoyl-L-aspartate (R01993, EC 3.5.2.3). Catalysed by dihydroorotase: K227x_04450, pyrC_1 (K227x_12820), pyrC_2 (K227x_61250).
* (S)-Dihydroorotate <=> Orotate. (S)-Dihydroorotate + Fumarate <=> Orotate + Succinate (R01867, EC 1.3.98.1). Catalysed by dihydroorotate dehydrogenase (fumarate): pyrDB (K227x_04690), pyrD_1 (K227x_04760).
* (S)-Dihydroorotate <=> Orotate. (S)-Dihydroorotate + NAD+ <=> Orotate + H+ + NADH (R01869, EC 1.3.1.14). Catalysed by dihydroorotate dehydrogenase electron transfer subunit: pyrK (K227x_13060); dihydroorotate dehydrogenase (NAD+) catalytic subunit: pyrD_2 (K227x_48320).
* Orotate + 5-Phospho-alpha-D-ribose 1-diphosphate <=> Orotidine 5'-phosphate. Orotidine 5'-phosphate + Diphosphate <=> Orotate + 5-Phospho-alpha-D-ribose 1-diphosphate (R01870, EC 2.4.2.10). Catalysed by orotate phosphoribosyltransferase: pyrE (K227x_47930).
* dUMP => dTMP. dUMP + 5,10-Methylenetetrahydrofolate <=> Dihydrofolate + dTMP (R02101, EC 2.1.1.45). Catalysed by thymidylate synthase: thyA (K227x_12540).
* dTDP <=> dTTP. ATP + dTDP <=> ADP + dTTP (R02093, EC 2.7.4.6). Catalysed by nucleoside-diphosphate kinase: ndk.
* Uracil => UMP. UMP + Diphosphate <=> Uracil + 5-Phospho-alpha-D-ribose 1-diphosphate (R00966, EC 2.4.2.9). Catalysed by uracil phosphoribosyltransferase: upp (K227x_46270).
* UMP => Uridine. UMP + H2O <=> Uridine + Orthophosphate (R00963, EC 3.1.3.5). Catalysed by 5'/3'-nucleotidase: surE_1 (K227x_02120), surE_2 (K227x_17440), K227x_62410.
* Uridine <=> Uracil. Uridine + Orthophosphate <=> Uracil + alpha-D-Ribose 1-phosphate (R01876, EC 2.4.2.2). Catalysed by pyrimidine-nucleoside phosphorylase: pdp (K227x_50740).
* dUMP => Deoxyuridine. dUMP + H2O <=> Deoxyuridine + Orthophosphate (R02102, EC 3.1.3.5). Catalysed by 5'/3'-nucleotidase: surE_1, surE_2, K227x_62410.
* Deoxyuridine => dUMP. ATP + Deoxyuridine <=> ADP + dUMP (R02099, EC 2.7.1.21). Catalysed by thymidine kinase: tdk (K227x_16220).
* Deoxyuridine <=> Uracil. Deoxyuridine + Orthophosphate <=> Uracil + 2-Deoxy-D-ribose 1-phosphate (R02484, EC 2.4.2.2). Catalysed by pyrimidine-nucleoside phosphorylase: pdp.
* dTMP => Thymidine. dTMP + H2O <=> Thymidine + Orthophosphate (R01569, EC 3.1.3.5). Catalysed by 5'/3'-nucleotidase: surE_1, surE_2, K227x_62410.
* Thymidine => dTMP. ATP + Thymidine <=> ADP + dTMP (R01567, EC 2.7.1.21). Catalysed by thymidine kinase: tdk.
* Thymidine <=> Thymine + 2-Deoxy-D-ribose 1-phosphate. Thymidine + Orthophosphate <=> Thymine + 2-Deoxy-D-ribose 1-phosphate (R01570, EC 2.4.2.2). Catalysed by pyrimidine-nucleoside phosphorylase: pdp.
* dTTP => dTMP. dTTP + H2O <=> dTMP + Diphosphate (R11323, EC 3.6.1.-). Catalysed by nucleoside triphosphate pyrophosphatase: yhdE (K227x_44090).
* UTP => UMP. UTP + H2O <=> UMP + Diphosphate (R00662, EC 3.6.1.-). Catalysed by nucleoside triphosphate pyrophosphatase: yhdE.
* CTP => CMP. CTP + H2O <=> CMP + Diphosphate (R00515, EC 3.6.1.-). Catalysed by nucleoside triphosphate pyrophosphatase: yhdE.
* Cytosine => Uracil. Cytosine + H2O <=> Uracil + Ammonia (R00974, EC 3.5.4.1). Catalysed by cytosine/creatinine deaminase: tadA_2 (K227x_47190).
* Cytosine <=> Cytidine. Cytidine + Orthophosphate <=> Cytosine + alpha-D-Ribose 1-phosphate (R02296, EC 2.4.2.2). Catalysed by pyrimidine-nucleoside phosphorylase: pdp.
* CMP => Cytidine. CMP + H2O <=> Cytidine + Orthophosphate (R00511, EC 3.1.3.5). Catalysed by 5'/3'-nucleotidase: surE_1, surE_2, K227x_62410.
* CMP <=> CDP. ATP + CMP <=> ADP + CDP (R00512, EC 2.7.4.25). Catalysed by CMP/dCMP kinase: cmk (K227x_26710).
* dCMP => Deoxycytidine. dCMP + H2O <=> Deoxycytidine + Orthophosphate (R01664, EC 3.1.3.5). Catalysed by 5'/3'-nucleotidase: surE_1, surE_2, K227x_62410.
* dCMP <=> dCDP. ATP + dCMP <=> ADP + dCDP (R01665, EC 2.7.4.25). Catalysed by CMP/dCMP kinase: cmk.
* 2'-Deoxy-5-hydroxymethylcytidine-5'-diphosphate => 2'-Deoxy-5-hydroxymethylcytidine-5'-triphosphate. 2'-Deoxy-5-hydroxymethylcytidine-5'-diphosphate + ATP <=> 2'-Deoxy-5-hydroxymethylcytidine-5'-triphosphate + ADP (R00139, EC 2.7.4.6). Catalysed by nucleoside-diphosphate kinase: ndk.
* Deoxycytidine => Deoxyuridine. Deoxycytidine + H2O <=> Deoxyuridine + Ammonia (R02485, EC 3.5.4.5). Catalysed by cytidine deaminase: cdd (K227x_50750).
* dCTP => dUTP. dCTP + H2O <=> dUTP + Ammonia (R02325, EC 3.5.4.13). Catalysed by dCTP deaminase: dcd (K227x_30430).
* Cytidine => Uridine. Cytidine + H2O <=> Uridine + Ammonia (R01878, EC 3.5.4.5). Catalysed by cytidine deaminase: cdd.
* 5-Methylcytosine => Thymine. 5-Methylcytosine + H2O <=> Thymine + Ammonia (R01411, EC 3.5.4.1). Catalysed by cytosine/creatinine deaminase: tadA_2.
* 3'-UMP => Uridine. 3'-UMP + H2O <=> Uridine + Orthophosphate (R01877, EC 3.1.3.6). Catalysed by 5'/3'-nucleotidase: surE_1, surE_2, K227x_62410.
* 3'-CMP => Cytidine. 3'-CMP + H2O <=> Cytidine + Orthophosphate (R02370, EC 3.1.3.6). Catalysed by 5'/3'-nucleotidase: surE_1, surE_2, K227x_62410.

Modules complete in this genome
* Pyrimidine ribonucleotide biosynthesis, UMP => UDP/UTP,CDP/CTP (M00052)
